A KEGG organism pathway
Organism: Lysinibacillus xylanilyticus (Prokaryotes > Bacteria > Bacilli > Lysinibacillus)
Genes are placed on KEGG's reference pathway by orthology. The organism may not use every step.
Only part of this genome's gene assignments is listed here.

## Genes
secG (ACQCPS_21860): preprotein translocase subunit SecG [K03075]

Name of this pathway: Bacterial secretion system - Lysinibacillus xylanilyticus
KEGG pathway lxn03070
Class: Environmental Information Processing > Membrane transport

Gram-negative bacteria secrete a wide range of proteins whose functions include biogenesis of organelles, such as pilli and flagella, nutrient acquisition, virulence, and efflux of drugs and other toxins. Six distinct secretion systems have been shown to mediate protein export through the inner and outer membranes of Gram-negative bacteria. These pathways are highly conserved throughout the Gram-negative bacterial species. In Gram-positive bacteria, secreted proteins are commonly translocated across the single membrane by the Sec pathway or the two-arginine (Tat) pathway.
